Organism: Brassica rapa
Source: MapMan bin assignment (PLAZA 5.0)

Genes assigned to this bin (3):
- BraA01t03554Z
- BraA03t13309Z
- BraA05t21789Z

MapMan bin: Cytoskeleton organisation > actin and tubulin folding > CCT chaperonin folding complex > subunit alpha (CCT1)
Identifier: 20.3.1.1
Parent bin: Cytoskeleton organisation > actin and tubulin folding > CCT chaperonin folding complex
